Clusters of the STRING functional association network
Organism: Halogeometricum borinquense DSM 11551

Mixed, incl. Alpha/beta hydrolase fold-1, and Cytochrome P450: ADQ65675.1, ADQ65793.1, ADQ66218.1, ADQ66419.1, ADQ66509.1, ADQ66571.1, ADQ66585.1, ADQ67052.1, ADQ67127.1, ADQ67133.1, ADQ67224.1, ADQ67239.1, ADQ67431.1, ADQ67884.1, ADQ67885.1
Degradation of aromatic compounds, and Alpha/beta hydrolase family: ADQ65675.1, ADQ66218.1, ADQ66571.1, ADQ67052.1, ADQ67224.1
Cytochrome P450, and AMP-binding enzyme C-terminal domain: ADQ65793.1, ADQ66419.1, ADQ67239.1, ADQ67431.1, ADQ67884.1, ADQ67885.1
Mixed, incl. Vesicle-mediated transport, and Cation efflux family: ADQ66132.1, ADQ66341.1, ADQ66342.1, ADQ66343.1, ADQ68483.1, ADQ68484.1
Ribosome: rpl18a, rpl31e, rpl39e, rps6e, rps19e, rps24e, rpl3p, rpl4lp, rpl23, rpl2p, rps19p, rpl22p, rps3p, rpl29, rps17p, rpl14p, rpl24p, rps4e, rpl5p, rps14P, rps8p, rpl6p, ADQ66632.1, rpl19e, rpl18p, rps5p, rpl30p, rpl15p, rps17E, gltX, rpl7ae, rps28e, rpl24e, rpl21e, ef1b, ADQ66810.1, rpl12p, rplP0, rpl1P, rpl11p, rps2P, rps9p, rpl13p, rpl18e, rps11p, rps4p, rps13p, rps10, rps15, rps3ae, proS, rpl44e, rpl37ae, rpl15e, rpl10e, rpl40e, rps10p, fusA, rps7, rps12P
Mixed, incl. DNA end binding, and AAA domain: ADQ66894.1, ADQ66895.1, ADQ66896.1, ADQ66897.1, ADQ66898.1, ADQ66899.1
Mostly uncharacterized, incl. Phosphoglycolate phosphatase activity, and ArsR-like helix-turn-helix domain: ADQ65986.1, ADQ65987.1, ADQ65988.1, ADQ65989.1, ADQ65990.1, ADQ65991.1, ADQ66056.1, ADQ66268.1, ADQ66320.1, ADQ66395.1, ADQ66497.1, ADQ66499.1, ADQ66563.1, ADQ66732.1, ADQ66733.1, ADQ66768.1, ADQ66931.1, ADQ67131.1, ADQ67261.1, ADQ67372.1, ADQ67449.1, ADQ67450.1, ADQ67451.1, nnrE, ADQ67454.1, ADQ67552.1, ADQ67553.1, ADQ67557.1, ADQ67673.1, rbcL, ADQ67825.1, rad50, mre11, ADQ67926.1, ADQ67927.1, ADQ67941.1, ADQ67943.1, ADQ68118.1, ADQ68119.1, ADQ68327.1, ADQ68328.1, fau-1, ADQ68335.1, ADQ68336.1, ADQ68337.1, ADQ68482.1
Mixed, incl. Phosphoglycolate phosphatase activity, and Double-strand break repair: ADQ66056.1, ADQ66268.1, ADQ66320.1, ADQ66395.1, ADQ66563.1, ADQ66768.1, ADQ66931.1, ADQ67131.1, ADQ67261.1, ADQ67372.1, ADQ67449.1, ADQ67450.1, ADQ67451.1, nnrE, ADQ67454.1, ADQ67557.1, ADQ67673.1, rbcL, rad50, mre11, ADQ67926.1, ADQ67927.1, ADQ67941.1, ADQ67943.1, ADQ68118.1, ADQ68119.1, ADQ68482.1
Mixed, incl. Phosphoglycolate phosphatase activity, and Double-strand break repair: ADQ66056.1, ADQ66268.1, ADQ66320.1, ADQ66395.1, ADQ66563.1, ADQ66768.1, ADQ67131.1, ADQ67261.1, ADQ67372.1, ADQ67557.1, ADQ67673.1, rbcL, rad50, mre11, ADQ67926.1, ADQ67927.1, ADQ67941.1, ADQ67943.1, ADQ68482.1
Mixed, incl. Double-strand break repair, and PA domain: ADQ66395.1, ADQ66563.1, ADQ67131.1, ADQ67372.1, ADQ67557.1, ADQ67673.1, rad50, mre11, ADQ67926.1, ADQ67927.1, ADQ67941.1, ADQ67943.1, ADQ68482.1
Mixed, incl. Protein of unknown function DUF63, and Helicase HerA, central domain: ADQ66395.1, ADQ66563.1, ADQ67372.1, ADQ67673.1, ADQ68482.1
Ribosome: rpl18a, rpl31e, rps6e, rps19e, rps24e, rpl3p, rpl23, rpl2p, rps19p, rpl22p, rps3p, rpl29, rps17p, rpl14p, rpl24p, rps4e, rpl5p, rps14P, rps8p, rpl6p, ADQ66632.1, rpl19e, rpl18p, rps5p, rpl30p, rpl15p, rps17E, rpl7ae, rps28e, rpl24e, rpl21e, rpl12p, rplP0, rpl1P, rpl11p, rps2P, rps9p, rpl13p, rpl18e, rps11p, rps4p, rps13p, rps15, rps3ae, rpl44e, rpl37ae, rpl15e, rpl10e, rpl40e, rps10p, fusA, rps7, rps12P
Ribosome: rpl31e, rps6e, rps19e, rps24e, rpl3p, rpl23, rpl2p, rps19p, rpl22p, rps3p, rpl29, rps17p, rpl14p, rpl24p, rps4e, rpl5p, rps14P, rps8p, rpl6p, ADQ66632.1, rpl19e, rpl18p, rps5p, rpl30p, rpl15p, rps17E, rpl7ae, rps28e, rpl24e, rpl21e, rpl12p, rplP0, rpl1P, rpl11p, rps2P, rps9p, rpl13p, rpl18e, rps11p, rps4p, rps13p, rps15, rps3ae, rpl15e, rpl10e, fusA, rps7, rps12P
Phosphoglycolate phosphatase activity: ADQ66056.1, ADQ66268.1, ADQ66320.1, ADQ66768.1, ADQ67261.1, rbcL
Ribosome: rpl31e, rps6e, rps19e, rps24e, rpl23, rps19p, rpl22p, rpl29, rpl24p, rps4e, rps14P, rpl19e, rpl18p, rpl30p, rpl15p, rps17E, rpl7ae, rps28e, rpl24e, rpl21e, rpl12p, rplP0, rpl1P, rpl11p, rps2P, rps9p, rpl18e, rps4p, rps15, rps3ae, rpl15e, rps7, rps12P
Mixed, incl. MFS_1 like family, and PGF-pre-PGF domain: ADQ66931.1, ADQ67449.1, ADQ67450.1, ADQ67451.1, nnrE, ADQ67454.1
Mixed, incl. Acetyltransferase (GNAT) family, and UspA: ADQ65986.1, ADQ65987.1, ADQ65988.1, ADQ65989.1, ADQ65990.1, ADQ65991.1, ADQ66497.1, ADQ66499.1, ADQ66732.1, ADQ66733.1, ADQ67825.1, ADQ68327.1, ADQ68328.1, fau-1, ADQ68335.1, ADQ68336.1, ADQ68337.1
Mixed, incl. Large ribosomal subunit, and Ribosomal protein L23/L15e core domain superfamily: rpl31e, rpl23, rpl22p, rpl29, rpl24p, rpl19e, rpl18p, rpl30p, rpl15p, rpl24e, rpl21e, rpl18e, rpl15e
Mixed, incl. Acetyltransferase (GNAT) family, and UspA: ADQ65986.1, ADQ65987.1, ADQ65988.1, ADQ65989.1, ADQ65990.1, ADQ65991.1, ADQ66497.1, ADQ66499.1, ADQ67825.1, ADQ68327.1, ADQ68328.1, fau-1
Mixed, incl. UspA, and Bacterial regulatory protein, arsR family: ADQ65986.1, ADQ65987.1, ADQ65988.1, ADQ65989.1, ADQ65990.1, ADQ65991.1, ADQ67825.1
Mixed, incl. Large ribosomal subunit, and Translation protein SH3-like domain superfamily: rpl31e, rpl29, rpl19e, rpl18p, rpl15p, rpl24e, rpl21e
Mixed, incl. NosL, and ABC-2 family transporter protein: ADQ65802.1, ADQ65851.1, ADQ65969.1, ADQ66130.1, ADQ66492.1, ADQ66493.1, ADQ66776.1, ADQ67594.1, ADQ67864.1, ADQ67888.1, ADQ67889.1, ADQ67890.1, ADQ67891.1, ADQ67914.1, ADQ68256.1
NosL, and ABC-2 family transporter protein: ADQ65851.1, ADQ67888.1, ADQ67889.1, ADQ67890.1, ADQ67891.1
Mixed, incl. Transmembrane protein TMEM64, and Halocyanin, copper-binding domain: ADQ65802.1, ADQ66492.1, ADQ66493.1, ADQ66776.1, ADQ67594.1, ADQ68256.1
Mixed, incl. HTH DNA binding domain, and Glycosyltransferase RgtA/B/C/D-like: ADQ65615.1, ADQ65624.1, ADQ65763.1, ADQ65768.1, ADQ65885.1, ADQ65932.1, ADQ65938.1, ADQ65940.1, ADQ65961.1, ADQ66043.1, ADQ66064.1, thiL, ADQ66091.1, ADQ66092.1, ADQ66167.1, ADQ66196.1, ADQ66216.1, ADQ66275.1, ADQ66292.1, ADQ66347.1, ADQ66451.1, ADQ66452.1, ADQ66508.1, ADQ66514.1, ADQ66593.1, ADQ66594.1, ADQ66613.1, ADQ66970.1, ADQ66989.1, ADQ66991.1, ADQ67037.1, ADQ67054.1, ADQ67075.1, ADQ67080.1, ADQ67156.1, ADQ67210.1, ADQ67233.1, ADQ67276.1, ADQ67316.1, ADQ67320.1, ADQ67341.1, ADQ67548.1, ADQ67550.1, ADQ67580.1, ADQ67662.1, ADQ67714.1, ADQ67761.1, ADQ67762.1, ADQ67772.1, ADQ67951.1, ADQ67962.1, ADQ68051.1, ADQ68052.1, ADQ68067.1, ADQ68115.1, ADQ68117.1, ADQ68274.1, ADQ68376.1
Mixed, incl. HTH DNA binding domain, and Glycosyltransferase RgtA/B/C/D-like: ADQ65624.1, ADQ65763.1, ADQ65768.1, ADQ65885.1, ADQ65932.1, ADQ65938.1, ADQ65940.1, ADQ65961.1, ADQ66043.1, ADQ66196.1, ADQ66216.1, ADQ66275.1, ADQ66292.1, ADQ66347.1, ADQ66451.1, ADQ66452.1, ADQ66514.1, ADQ66613.1, ADQ66970.1, ADQ66989.1, ADQ66991.1, ADQ67037.1, ADQ67054.1, ADQ67075.1, ADQ67080.1, ADQ67156.1, ADQ67210.1, ADQ67233.1, ADQ67276.1, ADQ67316.1, ADQ67320.1, ADQ67341.1, ADQ67548.1, ADQ67550.1, ADQ67580.1, ADQ67714.1, ADQ67772.1, ADQ67951.1, ADQ67962.1, ADQ68051.1, ADQ68052.1, ADQ68067.1, ADQ68115.1, ADQ68117.1, ADQ68274.1, ADQ68376.1
Mixed, incl. HTH DNA binding domain, and Glycosyltransferase RgtA/B/C/D-like: ADQ65763.1, ADQ65768.1, ADQ65938.1, ADQ65961.1, ADQ66196.1, ADQ66216.1, ADQ66292.1, ADQ66347.1, ADQ66613.1, ADQ66989.1, ADQ67037.1, ADQ67075.1, ADQ67080.1, ADQ67156.1, ADQ67276.1, ADQ67316.1, ADQ67320.1, ADQ67341.1, ADQ67548.1, ADQ67550.1, ADQ67580.1, ADQ67714.1, ADQ67772.1, ADQ67951.1, ADQ67962.1, ADQ68067.1, ADQ68115.1, ADQ68376.1
Mixed, incl. HTH DNA binding domain, and Arylsulfotransferase-like: ADQ65763.1, ADQ65938.1, ADQ65961.1, ADQ66196.1, ADQ66216.1, ADQ66292.1, ADQ66989.1, ADQ67037.1, ADQ67276.1, ADQ67316.1, ADQ67341.1, ADQ67772.1
HTH DNA binding domain, and DNA integration: ADQ65763.1, ADQ65938.1, ADQ66216.1, ADQ66292.1, ADQ67316.1
Mixed, incl. Glycosyltransferase RgtA/B/C/D-like, and Horizontal gene transfer: ADQ65768.1, ADQ66347.1, ADQ67075.1, ADQ67080.1, ADQ67156.1, ADQ67320.1, ADQ67714.1, ADQ67951.1, ADQ67962.1, ADQ68067.1, ADQ68115.1, ADQ68376.1
Conserved hypothetical protein CHP03663, and Amine oxidase: ADQ66347.1, ADQ67320.1, ADQ67714.1, ADQ68067.1, ADQ68115.1
Mixed, incl. Horizontal gene transfer, and Plastocyanin: ADQ67075.1, ADQ67080.1, ADQ67156.1, ADQ67951.1, ADQ67962.1
Mixed, incl. HTH DNA binding domain, and TTHA0068-like superfamily: ADQ65624.1, ADQ65885.1, ADQ65932.1, ADQ65940.1, ADQ66043.1, ADQ66275.1, ADQ66514.1, ADQ66970.1, ADQ66991.1, ADQ67054.1, ADQ67210.1, ADQ67233.1, ADQ68117.1, ADQ68274.1
Mixed, incl. TTHA0068-like superfamily, and Cupin domain: ADQ65885.1, ADQ65940.1, ADQ66514.1, ADQ67054.1, ADQ67210.1, ADQ68117.1, ADQ68274.1
Mixed, incl. Major Facilitator Superfamily, and Winged helix-turn-helix DNA-binding: ADQ65624.1, ADQ65932.1, ADQ66970.1, ADQ66991.1, ADQ67233.1
CDP-alcohol phosphatidyltransferase, and E-Z type HEAT repeats: ADQ65615.1, ADQ66167.1, ADQ67662.1, ADQ67761.1, ADQ67762.1
Mixed, incl. Archaeal-type flagellum, and Winged helix-like DNA-binding domain superfamily: ADQ65649.1, ADQ65709.1, ADQ65710.1, ADQ66009.1, ADQ66033.1, ADQ66034.1, ADQ66060.1, ADQ66510.1, ADQ66717.1, ADQ66823.1, ADQ66934.1, ADQ66938.1, ADQ66939.1, ADQ66940.1, ADQ66941.1, ADQ66942.1, ADQ67071.1, ADQ67101.1, ADQ67162.1, ADQ67163.1, ADQ67164.1, ADQ67250.1, ADQ67260.1, ADQ67364.1, ADQ67365.1, ADQ67366.1, ADQ67367.1, ADQ67368.1, ADQ67369.1, ADQ67387.1, ADQ67388.1, ADQ67491.1, ADQ67524.1, ADQ67530.1, ADQ67587.1, ADQ67588.1, ADQ67589.1, ADQ67590.1, ADQ67591.1, ADQ67592.1, ADQ67593.1, ADQ67595.1, ADQ67596.1, ADQ67597.1, ADQ67598.1, ADQ67599.1, ADQ67600.1, ADQ67604.1, ADQ67619.1, ADQ67626.1, ADQ67627.1, ADQ67628.1, ADQ67679.1, ADQ67960.1, ADQ68082.1, ADQ68195.1, ADQ68196.1, ADQ68197.1, ADQ68236.1, ADQ68362.1
Mixed, incl. Archaeal-type flagellum, and Hydrolase activity, acting on glycosyl bonds: ADQ66060.1, ADQ66510.1, ADQ66717.1, ADQ66823.1, ADQ67071.1, ADQ67101.1, ADQ67364.1, ADQ67365.1, ADQ67366.1, ADQ67367.1, ADQ67368.1, ADQ67369.1, ADQ67491.1, ADQ67524.1, ADQ67587.1, ADQ67588.1, ADQ67589.1, ADQ67590.1, ADQ67591.1, ADQ67592.1, ADQ67593.1, ADQ67595.1, ADQ67596.1, ADQ67597.1, ADQ67598.1, ADQ67599.1, ADQ67600.1, ADQ67604.1, ADQ67619.1, ADQ67960.1, ADQ68195.1, ADQ68196.1, ADQ68197.1, ADQ68362.1
Mixed, incl. Archaeal-type flagellum, and Archaeal transcriptional regulator TrmB: ADQ66060.1, ADQ66510.1, ADQ66717.1, ADQ66823.1, ADQ67071.1, ADQ67101.1, ADQ67491.1, ADQ67524.1, ADQ67587.1, ADQ67588.1, ADQ67589.1, ADQ67590.1, ADQ67591.1, ADQ67592.1, ADQ67593.1, ADQ67595.1, ADQ67596.1, ADQ67597.1, ADQ67598.1, ADQ67599.1, ADQ67600.1, ADQ67604.1, ADQ67619.1, ADQ67960.1, ADQ68195.1, ADQ68196.1, ADQ68197.1, ADQ68362.1
Mixed, incl. Archaeal transcriptional regulator TrmB, and Six-hairpin glycosidase-like superfamily: ADQ66060.1, ADQ66510.1, ADQ66717.1, ADQ67071.1, ADQ67101.1, ADQ67491.1, ADQ67524.1, ADQ67619.1, ADQ68195.1, ADQ68196.1, ADQ68197.1, ADQ68362.1
